Protein lipoylation via exogenous pathway in Cytobacillus solani

Class: Protein modification. Proteins placed by automatic annotation (unreviewed entries).

Sub-pathway: protein N(6)-(lipoyl)lysine from lipoate
Step 1 of 2: lipoate--protein ligase (EC 6.3.1.20). Genes: AN957_08500 (A0A0Q3SGP2)
  L-lysyl-[lipoyl-carrier protein] + (R)-lipoate + ATP = N(6)-[(R)-lipoyl]-L-lysyl-[lipoyl-carrier protein] + AMP + diphosphate + H(+) [RHEA:49288]
